cAMP-dependent protein kinase catalytic subunit beta (PRKACB, UniProt P24256)

Organism: Bos taurus
EC: 2.7.11.11

Function
Mediates cAMP-dependent signaling triggered by receptor binding to GPCRs. PKA activation regulates diverse cellular processes such as cell proliferation, the cell cycle, and differentiation and regulation of microtubule dynamics, chromatin condensation and decondensation, nuclear envelope disassembly and reassembly, as well as regulation of intracellular transport mechanisms and ion flux. Regulates the abundance of compartmentalized pools of its regulatory subunits through phosphorylation of PJA2 which binds and ubiquitinates these subunits, leading to their subsequent proteolysis. Phosphorylates GPKOW which regulates its ability to bind RNA.

Reactions catalysed
cAMP => cAMP + cAMP-dependent protein kinase catalytic subunit beta
Ethylene-responsive transcription factor ESR1 => Ethylene-responsive transcription factor ESR1 + Phosphate
Cyclic AMP-responsive element-binding protein 1 => Cyclic AMP-responsive element-binding protein 1 + Phosphate
Myosin light chain kinase, smooth muscle => Myosin light chain kinase, smooth muscle + Phosphate
Rho guanine nucleotide exchange factor 7 => Rho guanine nucleotide exchange factor 7 with phosphate